One subsystem of EMBL GEMs Magnetospirillum marisnigri SP 1, a genome-scale metabolic model of Magnetospirillum marisnigri SP 1: 13 reactions and 17 genes.
The model file names no subsystems; reactions are grouped by the subsystem or pathway that their identifiers have in BiGG, VMH, KEGG or MetaCyc, so a group may be only a fragment of its pathway.

1. Aspartate kinase, EC 2.7.2.4
   L-Aspartate + ATP <=> 4-Phospho-L-aspartate + ADP  (cytosol)
   Genes: WP_068494295.1

2. Aspartate-semialdehyde dehydrogenase, EC 1.2.1.11
   L-Aspartate 4-semialdehyde + NADP+ + Phosphate <=> 4-Phospho-L-aspartate + H+ + NADPH  (cytosol)
   Genes: WP_068489432.1

3. L-allo-threonine dehydrogenase, EC 1.1.1.381
   L-Allo-threonine + NADP+ <=> L-2-Amino-3-oxobutanoate + H+ + NADPH  (cytosol)
   Genes: WP_068495721.1

4. Homoserine dehydrogenase (NADPH), EC 1.1.1.3
   L-Homoserine + NADP+ <=> L-Aspartate 4-semialdehyde + H+ + NADPH  (cytosol)
   Genes: WP_068490877.1

5. Dihydrodipicolinate synthase
   L-Aspartate 4-semialdehyde + Pyruvate => 2,3-Dihydrodipicolinate + H+ + 2 H2O  (cytosol)
   Genes: WP_068490752.1 or WP_068491602.1 or WP_068495855.1

6. Dihydrodipicolinate reductase (NADPH), EC 1.3.1.26
   2,3-Dihydrodipicolinate + H+ + NADPH => NADP+ + 2,3,4,5-Tetrahydrodipicolinate  (cytosol)
   Genes: WP_068493418.1

7. Tetrahydrodipicolinate succinylase, EC 2.3.1.117
   H2O + Succinyl-CoA + 2,3,4,5-Tetrahydrodipicolinate => CoA + N-Succinyl-2-L-amino-6-oxoheptanedioate  (cytosol)
   Genes: WP_068489488.1

8. Succinyldiaminopimelate transaminase, EC 2.6.1.17
   2-Oxoglutarate + N-Succinyl-LL-2,6-diaminoheptanedioate <=> L-Glutamate + N-Succinyl-2-L-amino-6-oxoheptanedioate  (cytosol)
   Genes: WP_068489543.1 or WP_068492735.1 or WP_068494485.1

9. Homoserine kinase, EC 2.7.1.39
   ATP + L-Homoserine => ADP + H+ + O-Phospho-L-homoserine  (cytosol)
   Genes: WP_068494696.1

10. Threonine synthase, EC 4.2.3.1
   H2O + O-Phospho-L-homoserine => Phosphate + L-Threonine  (cytosol)
   Genes: WP_068495936.1

11. Succinyl-diaminopimelate desuccinylase, EC 3.5.1.18
   H2O + N-Succinyl-LL-2,6-diaminoheptanedioate => LL-2,6-Diaminoheptanedioate + Succinate  (cytosol)
   Genes: WP_082914612.1

12. Diaminopimelate epimerase, EC 5.1.1.7
   LL-2,6-Diaminoheptanedioate <=> Meso-2,6-Diaminoheptanedioate  (cytosol)
   Genes: WP_068492692.1

13. Diaminopimelate decarboxylase, EC 4.1.1.20
   Meso-2,6-Diaminoheptanedioate + H+ => CO2 + L-Lysine  (cytosol)
   Genes: WP_068491285.1

Subsystem: Threonine and Lysine Metabolism